IER5
Organism: Homo sapiens
Evidence: text mining, prediction, high-throughput screens or automatic expansion of pathway diagrams; not curated as such by hand
Identifier: Q5VY09
Protein name: Immediate early response gene 5 protein

Text-mined or predicted regulation:
NFYB (Nuclear transcription factor Y subunit beta) induces transcription of IER5 [ExTRI, HOCOMOCO, ReMap, DoRothEA confidence C; PMID 22132193]
RUNX1 (Runt-related transcription factor 1) regulates transcription of IER5 [PAZAR, DoRothEA confidence D; PMID 20019798]
Transcription factors without a cited paper, each regulates transcription of IER5: BATF, JUNB, JUND, KLF6, MYC [ARACNe-GTEx, ReMap, DoRothEA confidence C]; BCL11A, BHLHE40, CREM, CUX1, E2F6, E2F7, ELF1, ELF3, ETV1, ETV4, ETV6, FLI1, FOSL2, FOXK2, FOXM1, GFI1B, GRHL2, IKZF1, IRF1, IRF4, KDM5B, KLF4, KLF9, MAF, MAFF, MAX, MAZ, MBD3, MEF2A, MEF2C, MEIS2, MXI1, MYCN, NFIC, NFKB1, NFKB2, NR2F2, NR4A1, PAX5, PAX6, PBX2, PBX3, PGR, POU2F2, RELA, REST, RUNX3, RXRA, SMAD3, SMAD5, SOX6, SP1, SPIB, SRF, STAT3, STAT5A, STAT5B, TCF12, TCF3, TCF7, TCF7L2, TEAD4, TFAP2A, USF1, USF2, VDR, YY1, ZBED1, ZC3H8, ZEB1, ZKSCAN1, ZNF207, ZNF217, ZNF24, ZNF592, ZNF766 [ReMap, DoRothEA confidence D]; CCNT2, GTF2B, TAF1 [ENCODE-proximal]; CEBPA, CTCF, E2F1, ESR1, FOS, FOXA1, GATA2, HNF4A, MITF, PRDM14, ZNF263 [PAZAR, DoRothEA confidence D]; EGR1 [ARACNe-GTEx, PAZAR, DoRothEA confidence D]; GATA3, SPI1, STAT1, TAL1, TFAP2C [PAZAR, ReMap, DoRothEA confidence B]; HSF1 [HOCOMOCO, JASPAR, ReMap, DoRothEA confidence C]; TBP [ENCODE-proximal, JASPAR, ReMap, DoRothEA confidence C]